Thiamine diphosphate biosynthesis in Rubellimicrobium roseum

Class: Cofactor biosynthesis. Proteins placed by automatic annotation (unreviewed entries).

Sub-pathway: thiamine phosphate from 4-amino-2-methyl-5-diphosphomethylpyrimidine and 4-methyl-5-(2-phosphoethyl)-thiazole
Step 1 of 1: thiamine phosphate synthase (EC 2.5.1.3). Genes: FHG71_07375 (A0A5C4NGL5)
  2-[(2R,5Z)-2-carboxy-4-methylthiazol-5(2H)-ylidene]ethyl phosphate + 4-amino-2-methyl-5-(diphosphooxymethyl)pyrimidine + 2 H(+) = thiamine phosphate + CO2 + diphosphate [RHEA:47844]
  4-methyl-5-(2-phosphooxyethyl)-thiazole + 4-amino-2-methyl-5-(diphosphooxymethyl)pyrimidine + H(+) = thiamine phosphate + diphosphate [RHEA:22328]
  2-(2-carboxy-4-methylthiazol-5-yl)ethyl phosphate + 4-amino-2-methyl-5-(diphosphooxymethyl)pyrimidine + 2 H(+) = thiamine phosphate + CO2 + diphosphate [RHEA:47848]
Step 1 of 1: thiamine phosphate synthase (EC 2.5.1.3). Genes: thiE (FHG71_21595, A0A5C4N628)
  2-(2-carboxy-4-methylthiazol-5-yl)ethyl phosphate + 4-amino-2-methyl-5-(diphosphooxymethyl)pyrimidine + 2 H(+) = thiamine phosphate + CO2 + diphosphate [RHEA:47848]
  2-[(2R,5Z)-2-carboxy-4-methylthiazol-5(2H)-ylidene]ethyl phosphate + 4-amino-2-methyl-5-(diphosphooxymethyl)pyrimidine + 2 H(+) = thiamine phosphate + CO2 + diphosphate [RHEA:47844]
  4-methyl-5-(2-phosphooxyethyl)-thiazole + 4-amino-2-methyl-5-(diphosphooxymethyl)pyrimidine + H(+) = thiamine phosphate + diphosphate [RHEA:22328]

Not placed at a step:
Member: D-amino-acid oxidase (EC 1.4.3.3). Genes: thiO (FHG71_07390, A0A5C4NEM9)
  a D-alpha-amino acid + O2 + H2O = a 2-oxocarboxylate + H2O2 + NH4(+) [RHEA:21816]
Member: phosphomethylpyrimidine synthase (EC 4.1.99.17). Genes: thiC (FHG71_21575, A0A5C4NAM5)
  5-amino-1-(5-phospho-beta-D-ribosyl)imidazole + S-adenosyl-L-methionine = 4-amino-2-methyl-5-(phosphooxymethyl)pyrimidine + CO + 5'-deoxyadenosine + formate + L-methionine + 3 H(+) [RHEA:24840]
Member: thiazole synthase (EC 2.8.1.10). Genes: thiG (FHG71_21590, A0A5C4N3Q4), thiG (FHG71_07380, A0A5C4NEC8)
  [ThiS sulfur-carrier protein]-C-terminal-Gly-aminoethanethioate + 2-iminoacetate + 1-deoxy-D-xylulose 5-phosphate = [ThiS sulfur-carrier protein]-C-terminal Gly-Gly + 2-[(2R,5Z)-2-carboxy-4-methylthiazol-5(2H)-ylidene]ethyl phosphate + 2 H2O + H(+) [RHEA:26297]
Other members. Genes: thiD (FHG71_21605, A0A5C4N3Q1), thiO (FHG71_21580, A0A5C4N639), thiD (FHG71_07395, A0A5C4NEB8)
